EMBL GEMs Leptospira noguchii serovar Panama str CZ214: Glycolysis / Gluconeogenesis
Organism: Leptospira noguchii serovar Panama str CZ214
13 reactions and 17 genes.
The model file names no subsystems; reactions are grouped by the subsystem or pathway that their identifiers have in BiGG, VMH, KEGG or MetaCyc, so a group may be only a fragment of its pathway.

- D-Glycerate 2-phosphate <=> H2O + Phosphoenolpyruvate in the cytosol. Enolase (EC 4.2.1.11), encoded by WP_002177762.1.
- ADP + H+ + Phosphoenolpyruvate => ATP + Pyruvate in the cytosol. Pyruvate kinase (EC 2.7.1.40), encoded by WP_004445967.1 or WP_017214512.1.
- CoA + NAD+ + Pyruvate => Acetyl-CoA + CO2 + NADH in the cytosol. Pyruvate dehydrogenase (EC 2.3.1.12), encoded by WP_002178404.1 and WP_017214827.1 and WP_017214828.1 and WP_017215803.1.
- D-Fructose 1,6-bisphosphate <=> Dihydroxyacetone phosphate + Glyceraldehyde 3-phosphate in the cytosol. Fructose-bisphosphate aldolase (EC 4.1.2.13), encoded by WP_017214653.1.
- Dihydroxyacetone phosphate <=> Glyceraldehyde 3-phosphate in the cytosol. Triose-phosphate isomerase (EC 5.3.1.1), encoded by WP_002178765.1 or WP_017214210.1.
- Glyceraldehyde 3-phosphate + NAD+ + Phosphate <=> 3-Phospho-D-glyceroyl phosphate + H+ + NADH in the cytosol. Glyceraldehyde-3-phosphate dehydrogenase (EC 1.2.1.59), encoded by WP_017214209.1.
- 3-Phospho-D-glycerate + ATP <=> 3-Phospho-D-glyceroyl phosphate + ADP in the cytosol. Phosphoglycerate kinase (EC 2.7.2.3), encoded by WP_017214210.1.
- D-Fructose 1,6-bisphosphate + H2O => D-Fructose 6-phosphate + Phosphate in the cytosol. Fructose-bisphosphatase (EC 3.1.3.11), encoded by WP_002176602.1.
- D-Glucose 6-phosphate <=> D-Fructose 6-phosphate in the cytosol. Glucose-6-phosphate isomerase (EC 5.3.1.9), encoded by WP_002177604.1.
- NAD+ + Dihydrolipolprotein => H+ + NADH + Lipoylprotein in the cytosol. Glycine-cleavage complex (EC 1.8.1.4), encoded by WP_017215803.1.
- ATP + D-Glucose => ADP + D-Glucose 6-phosphate + H+ in the cytosol. Hexokinase (D-glucose:ATP) (EC 2.7.1.2), encoded by WP_002178669.1.
- GTP + Oxaloacetate => CO2 + GDP + Phosphoenolpyruvate in the cytosol. PEPCK re (EC 4.1.1.32), encoded by WP_020980106.1.
- D-Glycerate 2-phosphate <=> 3-Phospho-D-glycerate in the cytosol. Phosphoglycerate mutase (EC 5.4.2.12), encoded by WP_017213329.1 or WP_020980613.1.